MapMan bin: Photosynthesis > photophosphorylation > cytochrome b6/f complex
Species: Punica granatum
Database: MapMan bin assignment (PLAZA 5.0)
Identifier: 1.1.2
Parent bin: Photosynthesis > photophosphorylation
Child terms with annotated genes: Photosynthesis > photophosphorylation > cytochrome b6/f complex > apocytochrome f component PetA (1); Photosynthesis > photophosphorylation > cytochrome b6/f complex > apocytochrome b component PetB (1); Photosynthesis > photophosphorylation > cytochrome b6/f complex > Rieske iron-sulfur component PetC (2); Photosynthesis > photophosphorylation > cytochrome b6/f complex > component PetD/IV (1); Photosynthesis > photophosphorylation > cytochrome b6/f complex > component PetG/V (1); Photosynthesis > photophosphorylation > cytochrome b6/f complex > component PetL/VI (1); Photosynthesis > photophosphorylation > cytochrome b6/f complex > component PetM/VII (1); Photosynthesis > photophosphorylation > cytochrome b6/f complex > component PetN (1); Photosynthesis > photophosphorylation > cytochrome b6/f complex > assembly (10)

Photosynthesis > photophosphorylation > cytochrome b6/f complex > apocytochrome f component PetA (1):
- PGR111G0098

Photosynthesis > photophosphorylation > cytochrome b6/f complex > apocytochrome b component PetB (1):
PGR111G0129

Photosynthesis > photophosphorylation > cytochrome b6/f complex > Rieske iron-sulfur component PetC (2):
- PGR042G3467
- PGR083G1071

Photosynthesis > photophosphorylation > cytochrome b6/f complex > component PetD/IV (1):
- PGR111G0048

Photosynthesis > photophosphorylation > cytochrome b6/f complex > component PetG/V (1):
- PGR111G0072

Photosynthesis > photophosphorylation > cytochrome b6/f complex > component PetL/VI (1):
PGR111G0061

Photosynthesis > photophosphorylation > cytochrome b6/f complex > component PetM/VII (1):
PGR042G3241

Photosynthesis > photophosphorylation > cytochrome b6/f complex > component PetN (1):
- PGR111G0045

Photosynthesis > photophosphorylation > cytochrome b6/f complex > assembly (10):
- PGR004G1880
- PGR031G0502
- PGR031G1979
- PGR042G3676
- PGR044G2095
- PGR102G0103
- PGR102G0681
- PGR111G0056
- PGR142G1470
- PGR142G2203
